Pentose and glucuronate interconversion in Oceanipulchritudo coccoides

Class: Carbohydrate metabolism. Proteins placed by automatic annotation (unreviewed entries).

Member: glucuronate isomerase (EC 5.3.1.12). Genes: uxaC (G0Q06_06680, A0A6B2M181)
  aldehydo-D-galacturonate = keto-D-tagaturonate [RHEA:27702]
  D-glucuronate = D-fructuronate [RHEA:13049]
